L-histidine degradation into L-glutamate in Pyrobaculum ferrireducens

Class: Amino-acid degradation. Proteins placed by automatic annotation (unreviewed entries).

Sub-pathway: N-formimidoyl-L-glutamate from L-histidine
Step 2 of 3: urocanate hydratase (EC 4.2.1.49). Genes: P186_1185 (G7VCS9)
  4-imidazolone-5-propanoate = trans-urocanate + H2O [RHEA:13101]
